Ubiquinone biosynthesis in Jannaschia CCS1

Genome GCF_000013565.1 (Alphaproteobacteria); 4 of 9 orthologous groups present.

- UbiA, 4-hydroxybenzoate polyprenyltransferase (COG0382; EC 2.5.1.39): JANN_RS00830 (WP_011453291.1, 303 aa), JANN_RS14345 (WP_084812456.1, 478 aa), JANN_RS19825 (WP_011457027.1, 318 aa), JANN_RS21595 (WP_011453095.1, 477 aa)
  an all-trans-polyprenyl diphosphate + 4-hydroxybenzoate = a 4-hydroxy-3-(all-trans-polyprenyl)benzoate + diphosphate
- UbiH, 2-polyprenyl-6-methoxyphenol hydroxylase (COG0654; EC 1.14.13.240): JANN_RS02170 (WP_050761270.1, 420 aa), JANN_RS06320 (WP_011454366.1, 401 aa), JANN_RS06720 (WP_011454447.1, 764 aa), JANN_RS07260 (WP_011454556.1, 546 aa), JANN_RS13590 (WP_011455801.1, 384 aa), JANN_RS14745 (WP_011456029.1, 396 aa), JANN_RS14975 (WP_011456075.1, 396 aa), JANN_RS17565 (WP_044007021.1, 405 aa), JANN_RS19090 (WP_011456883.1, 564 aa), JANN_RS19115 (WP_011456888.1, 397 aa), JANN_RS19215 (WP_166486194.1, 521 aa), JANN_RS21130 (WP_011457274.1, 389 aa)
  a 2-(all-trans-polyprenyl)phenol + NADPH + O2 + H(+) = a 3-(all-trans-polyprenyl)benzene-1,2-diol + NADP(+) + H2O
- AarF, Probable protein kinase of UbiI (COG0661): JANN_RS15840 (WP_011456246.1, 441 aa), JANN_RS21370 (WP_011457321.1, 509 aa)
- UbiG, 2-polyprenyl-6-hydroxyphenol methylase (COG2227; EC 2.1.1.222): JANN_RS00790 (WP_254656286.1, 228 aa), JANN_RS01515 (WP_011453424.1, 254 aa), JANN_RS02555 (WP_011453629.1, 197 aa), JANN_RS05295 (WP_011454167.1, 253 aa), JANN_RS16920 (WP_011456458.1, 341 aa), JANN_RS18790 (WP_254656270.1, 198 aa)
  a 3-(all-trans-polyprenyl)benzene-1,2-diol + S-adenosyl-L-methionine = a 2-methoxy-6-(all-trans-polyprenyl)phenol + S-adenosyl-L-homocysteine + H(+)
Not found in this genome: UbiC (COG3161), UbiD (COG0043), UbiX (COG0163), COQ7 (COG2941), COQ4 (COG5031)
